Organism: Bacillus subtilis 168
Source: BsubCyc 2.6
This pathway was predicted computationally in this organism.

Reaction steps:
1. H+ + H2O + 2'-deoxycytidine => 2'-deoxyuridine + ammonium (EC 3.5.4.5)
   no enzyme is linked to this step in the database
2. phosphate + 2'-deoxyuridine => 2-deoxy-α-D-ribose 1-phosphate + uracil (EC 2.4.2.3, 2.4.2.2)
   no enzyme is linked to this step in the database
3. 2-deoxy-α-D-ribose 1-phosphate + thymine <=> phosphate + thymidine (EC 2.4.2.2, 2.4.2.4)
   no enzyme is linked to this step in the database
4. thymidine + ATP => H+ + dTMP + ADP (EC 2.7.1.145, 2.7.1.21)
   enzyme: thymidine kinase, encoded by tdk (BSU37060)
5. 2'-deoxyuridine + ATP => H+ + dUMP + ADP (EC 2.7.1.145, 2.7.1.21)
   enzyme: thymidine kinase, encoded by tdk (BSU37060)
   follows step 1

Genes (1): tdk

Pathway name: salvage pathways of pyrimidine deoxyribonucleotides

Identifier: PWY0-181
Synonyms: deoxypyrimidine nucleotide/nucleoside metabolism
Pathway class: Pyrimidine Nucleotide Salvage
Evidence: computational
